EMBL GEMs Myroides phaeus DSM 23313: Membrane Lipid Metabolism
Organism: Myroides phaeus DSM 23313
42 reactions and 22 genes.
The model file names no subsystems; reactions are grouped by the subsystem or pathway that their identifiers have in BiGG, VMH, KEGG or MetaCyc, so a group may be only a fragment of its pathway.

1. Acetyl-CoA C-acyltransferase (decanoyl-CoA) (r) (ACACT5r), EC 2.3.1.9
   3-Oxododecanoyl-CoA + CoA → Acetyl-CoA + Decanoyl-CoA (n-C10:0CoA)  (cytosol)
   Genes: WP_090408348.1

2. Acetyl-CoA C-acetyltransferase (ACACT1r), EC 2.3.1.9
   2 Acetyl-CoA ⇌ Acetoacetyl-CoA + CoA  (cytosol)
   Genes: WP_090407513.1 or WP_090408348.1

3. 3-hydroxyacyl-CoA dehydrogenase (acetoacetyl-CoA) (HACD1), EC 1.1.1.35
   Acetoacetyl-CoA + H+ + NADH ⇌ (S)-3-Hydroxybutanoyl-CoA + NAD+  (cytosol)
   Genes: WP_090409757.1

4. 3-hydroxyacyl-CoA dehydratase (3-hydroxybutanoyl-CoA) (ECOAH1), EC 4.2.1.55
   (S)-3-Hydroxybutanoyl-CoA ⇌ Crotonoyl-CoA + H2O  (cytosol)
   Genes: WP_090409433.1

5. Acyl-CoA dehydrogenase (butanoyl-CoA) (ACOAD1f), EC 1.3.99.3
   Butanoyl-CoA + FAD ⇌ Crotonoyl-CoA + FADH2  (cytosol)
   Genes: WP_090405176.1

6. Acetyl-CoA C-acyltransferase (butanoyl-CoA) (r) (ACACT2r), EC 2.3.1.9
   Acetyl-CoA + Butanoyl-CoA ⇌ 3-Oxohexanoyl-CoA + CoA  (cytosol)
   Genes: WP_090408348.1

7. 3-hydroxyacyl-CoA dehydrogenase (3-oxohexanoyl-CoA) (HACD2), EC 1.1.1.35
   3-Oxohexanoyl-CoA + H+ + NADH ⇌ (S)-3-Hydroxyhexanoyl-CoA + NAD+  (cytosol)
   Genes: WP_090408345.1 or WP_090409757.1

8. 3-hydroxyacyl-CoA dehydratase (3-hydroxyhexanoyl-CoA) (ECOAH2), EC 4.2.1.74
   (S)-3-Hydroxyhexanoyl-CoA ⇌ H2O + Trans-Hex-2-enoyl-CoA  (cytosol)
   Genes: WP_090407840.1 or WP_090409433.1

9. Acyl-CoA dehydrogenase (hexanoyl-CoA) (ACOAD2f), EC 1.3.99.3
   FAD + Hexanoyl-CoA (n-C6:0CoA) ⇌ FADH2 + Trans-Hex-2-enoyl-CoA  (cytosol)
   Genes: WP_090405176.1

10. Acetyl-CoA C-acyltransferase (hexanoyl-CoA) (r) (ACACT3r), EC 2.3.1.9
   Acetyl-CoA + Hexanoyl-CoA (n-C6:0CoA) ⇌ 3-Oxooctanoyl-CoA + CoA  (cytosol)
   Genes: WP_090408348.1

11. 3-hydroxyacyl-CoA dehydrogenase (3-oxooctanoyl-CoA) (HACD3), EC 1.1.1.35
   3-Oxooctanoyl-CoA + H+ + NADH ⇌ (S)-3-Hydroxyoctanoyl-CoA + NAD+  (cytosol)
   Genes: WP_090408345.1 or WP_090409757.1

12. 3-hydroxyacyl-CoA dehydratase (3-hydroxyoctanoyl-CoA) (ECOAH3), EC 4.2.1.74
   (S)-3-Hydroxyoctanoyl-CoA ⇌ H2O + Trans-Oct-2-enoyl-CoA  (cytosol)
   Genes: WP_090407840.1 or WP_090409433.1

13. Acyl-CoA dehydrogenase (octanoyl-CoA) (ACOAD3f), EC 1.3.99.3
   FAD + Octanoyl-CoA (n-C8:0CoA) ⇌ FADH2 + Trans-Oct-2-enoyl-CoA  (cytosol)
   Genes: WP_090405176.1

14. Acetyl-CoA C-acyltransferase (octanoyl-CoA) (r) (ACACT4r), EC 2.3.1.9
   Acetyl-CoA + Octanoyl-CoA (n-C8:0CoA) ⇌ 3-Oxodecanoyl-CoA + CoA  (cytosol)
   Genes: WP_090408348.1

15. 3-hydroxyacyl-CoA dehydrogenase (3-oxodecanoyl-CoA) (HACD4), EC 1.1.1.35
   3-Oxodecanoyl-CoA + H+ + NADH ⇌ (S)-3-Hydroxydecanoyl-CoA + NAD+  (cytosol)
   Genes: WP_090408345.1 or WP_090409757.1

16. 3-hydroxyacyl-CoA dehydratase (3-hydroxydecanoyl-CoA) (ECOAH4), EC 4.2.1.74
   (S)-3-Hydroxydecanoyl-CoA ⇌ Trans-Dec-2-enoyl-CoA + H2O  (cytosol)
   Genes: WP_090407840.1 or WP_090409433.1

17. Acyl-CoA dehydrogenase (decanoyl-CoA) (ACOAD4f), EC 1.3.99.3
   Decanoyl-CoA (n-C10:0CoA) + FAD ⇌ Trans-Dec-2-enoyl-CoA + FADH2  (cytosol)
   Genes: WP_090405176.1

18. Acetyl-CoA C-acyltransferase (dodecanoyl-CoA) (r) (ACACT6r), EC 2.3.1.9
   Acetyl-CoA + Dodecanoyl-CoA (n-C12:0CoA) ⇌ 3-Oxotetradecanoyl-CoA + CoA  (cytosol)
   Genes: WP_090408348.1

19. 3-hydroxyacyl-CoA dehydrogenase (3-oxotetradecanoyl-CoA) (HACD6), EC 1.1.1.35
   3-Oxotetradecanoyl-CoA + H+ + NADH ⇌ (S)-3-Hydroxytetradecanoyl-CoA + NAD+  (cytosol)
   Genes: WP_090408345.1 or WP_090409757.1

20. 3-hydroxyacyl-CoA dehydratase (3-hydroxytetradecanoyl-CoA) (ECOAH6), EC 4.2.1.74
   (S)-3-Hydroxytetradecanoyl-CoA ⇌ H2O + Trans-Tetradec-2-enoyl-CoA  (cytosol)
   Genes: WP_090407840.1 or WP_090409433.1

21. Acyl-CoA dehydrogenase (tetradecanoyl-CoA) (ACOAD6f), EC 1.3.99.3
   FAD + Tetradecanoyl-CoA (n-C14:0CoA) ⇌ FADH2 + Trans-Tetradec-2-enoyl-CoA  (cytosol)
   Genes: WP_090405176.1

22. 3-cis-2-trans-enoyl-CoA isomerase (CTECOAI6), EC 5.3.3.8
   Tetradecenoyl-CoA (n-C14:1CoA) ⇌ Trans-Tetradec-2-enoyl-CoA  (cytosol)
   Genes: WP_090409433.1

23. Acetyl-CoA C-acyltransferase (tetradecanoyl-CoA) (r) (ACACT7r), EC 2.3.1.9
   Acetyl-CoA + Tetradecanoyl-CoA (n-C14:0CoA) ⇌ 3-Oxohexadecanoyl-CoA + CoA  (cytosol)
   Genes: WP_090408348.1

24. 3-hydroxyacyl-CoA dehydrogenase (3-oxohexadecanoyl-CoA) (HACD7), EC 1.1.1.35
   3-Oxohexadecanoyl-CoA + H+ + NADH ⇌ (S)-3-Hydroxyhexadecanoyl-CoA + NAD+  (cytosol)
   Genes: WP_090408345.1 or WP_090409757.1

25. 3-hydroxyacyl-CoA dehydratase (3-hydroxyhexadecanoyl-CoA) (ECOAH7), EC 4.2.1.74
   (S)-3-Hydroxyhexadecanoyl-CoA ⇌ H2O + Trans-Hexadec-2-enoyl-CoA  (cytosol)
   Genes: WP_090407840.1 or WP_090409433.1

26. Acyl-CoA dehydrogenase (hexadecanoyl-CoA) (ACOAD7f), EC 1.3.99.3
   FAD + Palmitoyl-CoA (n-C16:0CoA) ⇌ FADH2 + Trans-Hexadec-2-enoyl-CoA  (cytosol)
   Genes: WP_090405176.1

27. 3-cis-2-trans-enoyl-CoA isomerase (CTECOAI7), EC 5.3.3.8
   Hexadecenoyl-CoA (n-C16:1CoA) ⇌ Trans-Hexadec-2-enoyl-CoA  (cytosol)
   Genes: WP_090409433.1

28. Acetyl-CoA carboxylase (ACCOAC), EC 6.4.1.2
   Acetyl-CoA + ATP + Bicarbonate → ADP + H+ + Malonyl-CoA + Phosphate  (cytosol)
   Genes: (WP_090410178.1 and WP_090410181.1) or (WP_090407450.1 and WP_090407892.1 and WP_090407895.1 and WP_090408896.1)

29. Malonyl-CoA-ACP transacylase (MCOATA), EC 2.3.1.86
   Acyl carrier protein + Malonyl-CoA ⇌ CoA + Malonyl-[acyl-carrier protein]  (cytosol)
   Genes: WP_090410417.1 or (WP_002988156.1 and WP_090410417.1)

30. Beta-ketoacyl-ACP synthase (KAS14), EC 2.3.1.86
   Acetyl-ACP + H+ + Malonyl-[acyl-carrier protein] → Acyl carrier protein + Acetoacetyl-ACP + CO2  (cytosol)
   Genes: WP_090407889.1 or WP_090409919.1 or (WP_090405393.1 and WP_090409919.1)

31. Acetyl-CoA ACP transacylase (ACOATA), EC 2.3.1.86
   Acyl carrier protein + Acetyl-CoA ⇌ Acetyl-ACP + CoA  (cytosol)
   Genes: WP_090405393.1 or WP_090405684.1 or WP_090407150.1 or WP_090407889.1 or WP_090409919.1 or (WP_002988156.1 and WP_090407150.1)

32. Beta-ketoacyl-ACP synthase (2) (KAS15), EC 2.3.1.180
   Acetyl-CoA + H+ + Malonyl-[acyl-carrier protein] → Acetoacetyl-ACP + CO2 + CoA  (cytosol)
   Genes: WP_090405684.1 or WP_090407150.1 or WP_090407889.1 or WP_090409919.1 or (WP_090405393.1 and WP_090409919.1)

33. 3-hydroxy-myristoyl-ACP synthesis (KAS16)
   Dodecanoyl-ACP (n-C12:0ACP) + 2 H+ + Malonyl-[acyl-carrier protein] + NADPH → (R)-3-Hydroxytetradecanoyl-[acyl-carrier protein] + Acyl carrier protein + CO2 + NADP+  (cytosol)
   Genes: (WP_090406699.1 and WP_090409919.1) or (WP_090405254.1 and WP_090405393.1 and WP_090409919.1) or (WP_090405393.1 and WP_090406699.1 and WP_090409919.1)

34. Malonyl-ACP decarboxylase (MACPD), EC 4.1.1.87
   H+ + Malonyl-[acyl-carrier protein] → Acetyl-ACP + CO2  (cytosol)
   Genes: WP_090407889.1 or WP_090409919.1

35. Acyl-CoA dehydrogenase (dodecanoyl-CoA) (ACOAD5f), EC 1.3.99.3
   Dodecanoyl-CoA (n-C12:0CoA) + FAD → Trans-Dodec-2-enoyl-CoA + FADH2  (cytosol)
   Genes: WP_090405176.1

36. 3-hydroxyacyl-CoA dehydratase (3-hydroxydodecanoyl-CoA) (ECOAH5), EC 4.2.1.74
   (S)-3-Hydroxydodecanoyl-CoA ⇌ Trans-Dodec-2-enoyl-CoA + H2O  (cytosol)
   Genes: WP_090409433.1

37. Acyl-CoA dehydrogenase (octadecanoyl-CoA) (ACOAD8f)
   FAD + Stearoyl-CoA (n-C18:0CoA) ⇌ FADH2 + Trans-Octadec-2-enoyl-CoA  (cytosol)
   Genes: WP_090405176.1

38. 3-cis-2-trans-enoyl-CoA isomerase (CTECOAI8), EC 5.3.3.8
   Octadecenoyl-CoA (n-C18:1CoA) ⇌ Trans-Octadec-2-enoyl-CoA  (cytosol)
   Genes: WP_090409433.1

39. 3-hydroxyacyl-CoA dehydratase (3-hydroxyoctadecanoyl-CoA) (ECOAH8), EC 4.2.1.134
   (S)-3-Hydroxyoctadecanoyl-CoA ⇌ H2O + Trans-Octadec-2-enoyl-CoA  (cytosol)
   Genes: WP_090409433.1

40. 3-hydroxyacyl-CoA dehydrogenase (3-oxododecanoyl-CoA) (HACD5), EC 1.1.1.35
   3-Oxododecanoyl-CoA + H+ + NADH ⇌ (S)-3-Hydroxydodecanoyl-CoA + NAD+  (cytosol)
   Genes: WP_090408345.1 or WP_090409757.1

41. 3-hydroxyacyl-CoA dehydrogenase (3-oxooctadecanoyl-CoA), peroxisomal (HACD8), EC 1.1.1.35
   3-Oxooctadecanoyl-CoA + H+ + NADH ⇌ (S)-3-Hydroxyoctadecanoyl-CoA + NAD+  (cytosol)
   Genes: WP_090409757.1

42. 3-hydroxyacyl-CoA dehydrogenase (3-oxooctadecanoyl-CoA) (HACD8i), EC 1.1.1.35
   (S)-3-Hydroxyoctadecanoyl-CoA + NAD+ → 3-Oxooctadecanoyl-CoA + H+ + NADH  (cytosol)